AGORA2 Christensenella massiliensis Marseille P2438: Pentose phosphate pathway
Organism: Christensenella massiliensis Marseille P2438
15 reactions and 30 genes.

1. Deoxyribokinase (DRBK), EC 2.7.1.15
   ATP + 2-deoxy-D-ribose → 2-deoxy-D-ribose 5-phosphate(2-) + ADP + H+  (cytosol)
   Genes: BN6468_RS06210 or BN6468_RS06805

2. 2-Deoxy-D-ribose-5-phosphate acetaldehyde-lyase (DRPAr), EC 4.1.2.4
   2-deoxy-D-ribose 5-phosphate(2-) ⇌ Acetaldehyde + Glyceraldehyde 3-phosphate  (cytosol)
   Genes: BN6468_RS05035 or BN6468_RS02625 or BN6468_RS08255 or BN6468_RS07315

3. 2-dehydro-3-deoxy-D-gluconate-6-phosphate (EDA_R), EC 4.1.2.14
   2-Dehydro-3-deoxy-D-gluconate 6-phosphate ⇌ Glyceraldehyde 3-phosphate + Pyruvate  (cytosol)
   Genes: BN6468_RS11865 and BN6468_RS11865

4. Transaldolase (TALA), EC 2.2.1.2
   Glyceraldehyde 3-phosphate + Sedoheptulose 7-phosphate ⇌ D-Erythrose 4-phosphate + D-Fructose 6-phosphate  (cytosol)
   Genes: BN6468_RS04085

5. Sedoheptulose 1,7-bisphosphate D-glyceraldehyde-3-phosphate-lyase (FBA3), EC 4.1.2.13
   Sedoheptulose 1,7-bisphosphate ⇌ Dihydroxyacetone phosphate + D-Erythrose 4-phosphate  (cytosol)
   Genes: BN6468_RS05115 or BN6468_RS01535 or BN6468_RS08350

6. Transketolase (TKT2), EC 2.2.1.1
   D-Erythrose 4-phosphate + D-xylulose 5-phosphate(2-) ⇌ D-Fructose 6-phosphate + Glyceraldehyde 3-phosphate  (cytosol)
   Genes: BN6468_RS05380

7. Transketolase (TKT1), EC 2.2.1.1
   alpha-D-Ribose 5-phosphate + D-xylulose 5-phosphate(2-) ⇌ Glyceraldehyde 3-phosphate + Sedoheptulose 7-phosphate  (cytosol)
   Genes: BN6468_RS05380

8. ATPSedoheptulose 7-phosphate 1-phosphotransferase (PFK_3), EC 2.7.1.11
   ATP + Sedoheptulose 7-phosphate → ADP + H+ + Sedoheptulose 1,7-bisphosphate  (cytosol)
   Genes: BN6468_RS06535 or BN6468_RS02435 or BN6468_RS12295

9. Ribokinase (RBK), EC 2.7.1.15
   ATP + D-ribose → ADP + H+ + alpha-D-Ribose 5-phosphate  (cytosol)
   Genes: BN6468_RS06805 or BN6468_RS06210

10. Phosphoribosylpyrophosphate Synthetase (PRPPS), EC 2.7.6.1
   ATP + alpha-D-Ribose 5-phosphate ⇌ AMP + H+ + 5-Phospho-alpha-D-ribose 1-diphosphate  (cytosol)
   Genes: BN6468_RS06720

11. Ribose-5-Phosphate Isomerase (RPI), EC 5.3.1.6
   alpha-D-Ribose 5-phosphate ⇌ D-ribulose 5-phosphate(2-)  (cytosol)
   Genes: BN6468_RS02250

12. Ribulose 5-Phosphate 3-Epimerase (RPE), EC 5.1.3.1
   D-ribulose 5-phosphate(2-) ⇌ D-xylulose 5-phosphate(2-)  (cytosol)
   Genes: BN6468_RS10560 or BN6468_RS06650

13. D-Ribulokinase (RBK_D), EC 2.7.1.47
   ATP + D-ribulose → ADP + H+ + D-ribulose 5-phosphate(2-)  (cytosol)
   Genes: BN6468_RS10695 or BN6468_RS00190

14. L-ribulokinase (L-ribulose) (RBK_L1), EC 2.7.1.16
   ATP + L-Ribulose → ADP + H+ + L-Ribulose 5-phosphate  (cytosol)
   Genes: BN6468_RS00190 or BN6468_RS10695

15. Xylulokinase (XYLK), EC 2.7.1.17
   ATP + D-xylulose → ADP + H+ + D-xylulose 5-phosphate(2-)  (cytosol)
   Genes: BN6468_RS05720 or BN6468_RS05125 or BN6468_RS11830 or BN6468_RS08265 or BN6468_RS02420 or BN6468_RS04675 or BN6468_RS07025 or BN6468_RS10735 or BN6468_RS06815

Genes: BN6468_RS06210, BN6468_RS06805, BN6468_RS05035, BN6468_RS02625, BN6468_RS08255, BN6468_RS07315, BN6468_RS11865, BN6468_RS05115, BN6468_RS01535, BN6468_RS08350, BN6468_RS06535, BN6468_RS02435, BN6468_RS12295, BN6468_RS06720, BN6468_RS10695, BN6468_RS00190, BN6468_RS10560, BN6468_RS06650, BN6468_RS02250, BN6468_RS04085, BN6468_RS05380, BN6468_RS05720, BN6468_RS05125, BN6468_RS11830, BN6468_RS08265, BN6468_RS02420, BN6468_RS04675, BN6468_RS07025, BN6468_RS10735, BN6468_RS06815